Organism: Aquilegia oxysepala
Source: MapMan bin assignment (PLAZA 5.0)

Genes assigned to this bin (4):
Aqoxy3G02148, Aqoxy3G03916, Aqoxy5G01266, Aqoxy7G00709

MapMan bin: Protein homeostasis > proteolysis > metallopeptidase activities > aminopeptidase activities > M24-class methionyl aminopeptidase (MAP1)
Identifier: 19.4.5.6.1
Parent bin: Protein homeostasis > proteolysis > metallopeptidase activities > aminopeptidase activities
